A KEGG organism pathway
Organism: Sciurus carolinensis (gray squirrel) (Eukaryotes > Animals > Mammals > Rodents)
Derived from the reference map by orthology, which does not show that the pathway is active here.

Interactions and regulation (reference wiring, genes placed by orthology):
  Key: -> activation, -| inhibition, => induced expression, =| repressed expression, --- binding, -+- dissociation, ..> indirect effect, -/- lost interaction, ... state change.
  Hgs --- Tsg101
  Ppia group (Ppia, 124967266 [PPIA], 124969877 [PPIA], 124984868 [PPIA], 124986376 [PPIA]) --- Tnpo3
  Tnpo3 --- Cpsf7/Cpsf6/124983220 [CPSF6_7]
  Cpsf7/Cpsf6/124983220 [CPSF6_7] --- Tnpo3
  Tnpo3 --- Ppia group
  Ran --- Xpo1
  Aff4 --- Cdk9; Ccnt2/Ccnt1; Ell group (Ell, Ell3, Ell2, 124971680 [ELL]); Mllt3/Mllt1
  Cdk9 phosphorylates Nelfa group (Nelfa, Nelfb, Nelfcd, Nelfe) and Supt4h1/Supt5h/124969501 [SUPT4H1]

Genes:
  Furin (124975998): furin [K01349; EC 3.4.21.75]
  Cdk9 (124964451): cyclin-dependent kinase 9 [K02211; EC 2.7.11.22, 2.7.11.23]
  124967266: peptidyl-prolyl cis-trans isomerase A-like [K03767; EC 5.2.1.8]
  124969877: peptidyl-prolyl cis-trans isomerase A-like [K03767; EC 5.2.1.8]
  124984868: peptidyl-prolyl cis-trans isomerase A-like [K03767; EC 5.2.1.8]
  124986376: peptidyl-prolyl cis-trans isomerase A-like [K03767; EC 5.2.1.8]
  Ppia (124990206): peptidyl-prolyl cis-trans isomerase A [K03767; EC 5.2.1.8]
  Ccr5 (124968378): C-C chemokine receptor type 5 isoform X1 [K04180]
  Cxcr4 (124980050): C-X-C chemokine receptor type 4 [K04189]
  Crebbp (124969981): CREB-binding protein isoform X1 [K04498; EC 2.3.1.48]
  Ep300 (124982357): histone acetyltransferase p300 isoform X1 [K04498; EC 2.3.1.48]
  Kat2b (124968608): LOW QUALITY PROTEIN: histone acetyltransferase KAT2B-like [K06062; EC 2.3.1.48]
  Kat2a (124979680): histone acetyltransferase KAT2A isoform X1 [K06062; EC 2.3.1.48]
  Cd4 (124983047): T-cell surface glycoprotein CD4 [K06454]
  Bst2 (124969135): bone marrow stromal cell antigen 2 [K06731]
  Ran (124991882): GTP-binding nuclear protein Ran [K07936]
  Pin1 (124967849): peptidyl-prolyl cis-trans isomerase NIMA-interacting 1 [K09578; EC 5.2.1.8]
  Map1s (124969391): microtubule-associated protein 1S-like [K10429]
  Map1a (124976676): microtubule-associated protein 1A-like [K10429]
  Map1b (124986547): microtubule-associated protein 1B isoform X1 [K10429]
  Trim5 (124958138): tripartite motif-containing protein 5-like [K10648; EC 2.3.2.27]
  Smarcb1 (124990619): SWI/SNF-related matrix-associated actin-dependent regulator of chromatin subfamily B member 1 isoform X1 [K11648]
  124962933: E3 SUMO-protein ligase RanBP2 isoform X1 [K12172; EC 2.3.2.-]
  Hgs (124980686): hepatocyte growth factor-regulated tyrosine kinase substrate isoform X1 [K12182]
  Tsg101 (124960293): tumor susceptibility gene 101 protein [K12183]
  Chmp4a (124974775): charged multivesicular body protein 4a [K12194]
  Chmp4b (124977873): charged multivesicular body protein 4b [K12194]
  Chmp6 (124979636): charged multivesicular body protein 6 [K12195]
  Vps4b (124965664): vacuolar protein sorting-associated protein 4B [K12196]
  Vps4a (124967487): vacuolar protein sorting-associated protein 4A isoform X1 [K12196]
  Pdcd6ip (124968427): programmed cell death 6-interacting protein isoform X1 [K12200]
  Xpo1 (124963113): exportin-1 [K14290]
  Nup153 (124989464): nuclear pore complex protein Nup153 [K14296]
  Cpsf7 (124958510): cleavage and polyadenylation specificity factor subunit 6/7 [K14398]
  Cpsf6 (124982455): cleavage and polyadenylation specificity factor subunit 6/7 [K14398]
  124983220: cleavage and polyadenylation specificity factor subunit 6/7 [K14398]
  124969501: LOW QUALITY PROTEIN: transcription elongation factor SPT4-A-like [K15171]
  Supt4h1 (124980659): transcription elongation factor SPT4-A [K15171]
  Supt5h (124967231): transcription elongation factor SPT5 isoform X1 [K15172]
  Nelfa (124995045): negative elongation factor A isoform X1 [K15179]
  Nelfb (124964887): LOW QUALITY PROTEIN: negative elongation factor B-like [K15180]
  Nelfcd (124976900): negative elongation factor D isoform X1 [K15181]
  Nelfe (124989324): LOW QUALITY PROTEIN: negative elongation factor E-like [K15182]
  Ell (124968991): LOW QUALITY PROTEIN: RNA polymerase II elongation factor ELL-like [K15183]
  124971680: RNA polymerase II elongation factor ELL2-like [K15183]
  Ell3 (124976849): RNA polymerase II elongation factor ELL3-like [K15183]
  Ell2 (124986508): RNA polymerase II elongation factor ELL2 [K15183]
  Aff4 (124986594): AF4/FMR2 family member 4 isoform X1 [K15185]
  Mllt3 (124964329): protein AF-9 isoform X1 [K15187]
  Mllt1 (124968597): protein ENL isoform X1 [K15187]
  Ccnt2 (124979732): cyclin-T2 isoform X1 [K15188]
  Ccnt1 (124983777): cyclin-T1 [K15188]
  Tnpo3 (124990366): transportin-3 [K15436]
  Bicd2 (124965265): protein bicaudal D homolog 2 isoform X1 [K18739]
  Bicd1 (124982501): LOW QUALITY PROTEIN: protein bicaudal D homolog 1-like [K18739]
  Samhd1 (124976107): deoxynucleoside triphosphate triphosphohydrolase SAMHD1 [K22544; EC 3.1.5.-]
  Psip1 (124964997): PC4 and SFRS1-interacting protein [K25057]
  Serinc5 (124987166): serine incorporator 5 [K25655]
  Serinc3 (124977039): serine incorporator 3 [K25661]
  Fez1 (124960720): fasciculation and elongation protein zeta-1 [K25663]

This pathway is Viral life cycle - HIV-1 - Sciurus carolinensis (gray squirrel).
KEGG pathway ncar03250
Class: Genetic Information Processing > Information processing in viruses
